L-methionine biosynthesis via salvage pathway in Izhakiella australiensis

Class: Amino-acid biosynthesis. Proteins placed by automatic annotation (unreviewed entries).

Sub-pathway: S-methyl-5-thio-alpha-D-ribose 1-phosphate from S-methyl-5'-thioadenosine (hydrolase route)
Step 1 of 2: adenosylhomocysteine nucleosidase (EC 3.2.2.9); methylthioadenosine nucleosidase (EC 3.2.2.16). Genes: mtnN (BTJ39_10655, A0A1S8YLC8)
  S-methyl-5'-thioadenosine + H2O = 5-(methylsulfanyl)-D-ribose + adenine [RHEA:13617]
  5'-deoxyadenosine + H2O = 5-deoxy-D-ribose + adenine [RHEA:29859]
  S-adenosyl-L-homocysteine + H2O = S-(5-deoxy-D-ribos-5-yl)-L-homocysteine + adenine [RHEA:17805]
Step 2 of 2: S-methyl-5-thioribose kinase (EC 2.7.1.100). Genes: mtnK (BTJ39_21940, A0A1S8YBE0)
  5-(methylsulfanyl)-D-ribose + ATP = 5-(methylsulfanyl)-alpha-D-ribose 1-phosphate + ADP + H(+) [RHEA:22312]

Sub-pathway: L-methionine from S-methyl-5-thio-alpha-D-ribose 1-phosphate
Step 1 of 6: S-methyl-5-thioribose-1-phosphate isomerase (EC 5.3.1.23). Genes: mtnA (BTJ39_21945, A0A1S8YBM6)
  5-(methylsulfanyl)-alpha-D-ribose 1-phosphate = 5-(methylsulfanyl)-D-ribulose 1-phosphate [RHEA:19989]
  5-deoxy-alpha-D-ribose 1-phosphate = 5-deoxy-D-ribulose 1-phosphate [RHEA:61296]
Step 2 of 6: methylthioribulose 1-phosphate dehydratase (EC 4.2.1.109). Genes: mtnB (BTJ39_21960, A0A1S8YCB5)
  5-(methylsulfanyl)-D-ribulose 1-phosphate = 5-methylsulfanyl-2,3-dioxopentyl phosphate + H2O [RHEA:15549]
Step 3 of 6: acireductone synthase (EC 3.1.3.77). Genes: mtnC (BTJ39_21955, A0A1S8YCB2)
  5-methylsulfanyl-2,3-dioxopentyl phosphate + H2O = 1,2-dihydroxy-5-(methylsulfanyl)pent-1-en-3-one + phosphate [RHEA:21700]
Step 5 of 6: acireductone dioxygenase (Ni(2+)-requiring) (EC 1.13.11.53); acireductone dioxygenase (Fe(2+)-requiring) (EC 1.13.11.54). Genes: mtnD (BTJ39_21950, A0A1S8YBD2)
  1,2-dihydroxy-5-(methylsulfanyl)pent-1-en-3-one + O2 = 3-(methylsulfanyl)propanoate + CO + formate + 2 H(+) [RHEA:14161]
  1,2-dihydroxy-5-(methylsulfanyl)pent-1-en-3-one + O2 = 4-methylsulfanyl-2-oxobutanoate + formate + 2 H(+) [RHEA:24504]
